AGORA2 Bacteroides xylanisolvens ERR2230096: Propanoate metabolism
Organism: Bacteroides xylanisolvens ERR2230096
6 reactions and 12 genes.

reaction | equation | compartment | EC | gene rule | PMID
Acetoacetyl Coenzyme A:Acetate Coa-Transferase | Acetoacetate + ATP + CoA -> Acetoacetyl-CoA + AMP + Diphosphate | cytosol | 6.2.1.16 | (ERR2230096.contigs.RAST.CDS.441 or ERR2230096.contigs.RAST.CDS.5039 or ERR2230096.contigs.RAST.CDS.1760 or ERR2230096.contigs.RAST.CDS.2310 or ERR2230096.contigs.RAST.CDS.382) and unknown gene | -
Methylmalonyl-CoA mutase | Succinyl-CoA <-> (R)-methylmalonyl-CoA(5-) | cytosol | 5.4.99.2 | ERR2230096.contigs.RAST.CDS.1341 or ERR2230096.contigs.RAST.CDS.1342 | -
methylmalonyl-CoA epimerase | (R)-methylmalonyl-CoA(5-) <-> (S)-methylmalonyl-CoA(5-) | cytosol | 5.1.99.1 | ERR2230096.contigs.RAST.CDS.754 | -
2-Oxobutanoate formate lyase | 2-Oxobutanoate + CoA -> Formate + Propanoyl-CoA | cytosol | 2.3.1.54 | ERR2230096.contigs.RAST.CDS.3820 or ERR2230096.contigs.RAST.CDS.3368 | -
Phosphate acetyltransferase | phosphate + Propanoyl-CoA -> CoA + Propanoyl phosphate | cytosol | 2.3.1.8 | ERR2230096.contigs.RAST.CDS.2616 | -
Propionate kinase | ADP + Propanoyl phosphate <-> ATP + Propionate | cytosol | 2.7.2.1 | ERR2230096.contigs.RAST.CDS.2615 | -